Regulation of seed germination and coleoptile growth under submergence and normal gravity environment

Organism: Vigna angularis
Source: Plant Reactome R-VAN-9826782; GO: gravitropism (GO:0009630)

Inferred computationally, by protein orthology, from the curated rice pathway; names of forms and residue numbers follow that pathway's proteins.

Parent pathway: Gravitropism under normal or artificial gravity environments

Steps (the source gives no order; links and order are inferred where one step's product is used by another):

Step 1. Expression of OSTCP18
Outputs: Homologues of OSTCP18
Takes place in: nucleoplasm
Where:
  Homologues of OSTCP18 = any of LOC108332629, LOC108330715
Leads to: step 2

Step 2. Expression of OSERF32
Outputs: Homologues of OSERF32
Takes place in: nucleoplasm
Positive regulators: Homologues of OSTCP18
Where:
  Homologues of OSERF32 = any of LR48_Vigan11g170400, LOC108328708
Leads to: step 11

Step 3. Expression of EREBP129
Outputs: Homologues of EREBP129
Takes place in: nucleoplasm
Where:
  Homologues of EREBP129 = any of EREBP129 (LOC108334646), EREBP129 (LR48_Vigan02g182100)
Leads to: step 6

Step 4. Expression of OSH1
Outputs: LOC108337145
Takes place in: nucleoplasm
Leads to: step 11

Step 5. Expression of OSH15
Outputs: OSH15 (LOC108337145)
Takes place in: nucleoplasm
Leads to: step 6

Step 6. Expression of OSH71
Outputs: Homologues of OSH71
Takes place in: nucleoplasm
Positive regulators: Homologues of EREBP129 | OSH15 (LOC108337145) | Homologues of OSH71
Where:
  Homologues of OSH71 = any of OSH71 (LR48_Vigan02g161100), OSH71 (LOC108327080)

Step 7. Expression of OSWRKY24
Outputs: Homologues of OSWRKY24
Takes place in: nucleoplasm
Where:
  Homologues of OSWRKY24 = any of LR48_Vigan09g132300, LR48_Vigan07g092000, LR48_Vigan07g091900
Leads to: step 11

Step 8. Expression of OSWRKY71
Outputs: Homologues of Os06g0649000
Takes place in: nucleoplasm
Where:
  Homologues of Os06g0649000 = any of LOC108331075, LOC108337587, LOC108332373, LOC108320588
Leads to: step 11

Step 9. Expression of OSWRKY70
Outputs: Homologues of OSWRKY70
Takes place in: nucleoplasm
Where:
  Homologues of OSWRKY70 = any of LR48_Vigan09g132300, LR48_Vigan07g092000, LR48_Vigan07g091900
Leads to: step 11

Step 10. Expression of OSWRKY74
Outputs: Homologues of OSWRKY74
Takes place in: nucleoplasm
Where:
  Homologues of OSWRKY74 = any of LOC108343276, LOC108322968, LOC108331293, LOC108318880
Leads to: step 11

Step 11. Expression of OSBBX6
Outputs: Homologues of OsBBX6
Takes place in: nucleoplasm
Positive regulators: Homologues of DREB1G | Homologues of OSERF32 | LOC108337145 | Homologues of OSWRKY24 | Homologues of OSWRKY70 | Homologues of Os06g0649000 | Homologues of OSWRKY74
Where:
  Homologues of OsBBX6 = any of LOC108337470, LOC108342549, LR48_Vigan07g282200, LOC108340015
  Homologues of DREB1G = any of DREB1G (LOC108345011), DREB1G (LOC108335507), DREB1G (LOC108325415)

Step 12. Expression of OsJMJ-C4
Outputs: LR48_Vigan06g132200
Takes place in: nucleoplasm

Step 13. Expression of DCA1
Outputs: LOC108340371
Takes place in: nucleoplasm

Step 14. Expression of Os02g0646200
Outputs: Homologues of OsBBX6
Takes place in: nucleoplasm

Step 15. Expression of Os02g0713700
Outputs: LR48_Vigan09g042000
Takes place in: nucleoplasm

Step 16. Expression of Os05g0589400
Outputs: Homologues of Os05g0589400
Takes place in: nucleoplasm
Where:
  Homologues of Os05g0589400 = any of LOC108345161, LOC108347231

Step 17. Expression of OSERF20
Outputs: Homologues of OSERF20
Takes place in: nucleoplasm
Where:
  Homologues of OSERF20 = any of LOC108341444, LOC108335575, LOC108325547

Step 18. Expression of OSCOL16
Outputs: Homologues of OSCOL16
Takes place in: nucleoplasm
Where:
  Homologues of OSCOL16 = any of LOC108343784, LOC108335415, LOC108346885, LOC108325492

Step 19. Expression of OSMYB48
Outputs: Homologues of OSMYB48
Takes place in: nucleoplasm
Where:
  Homologues of OSMYB48 = any of LOC108334426, LOC108323448

Step 20. Expression of OSMYB61
Outputs: Homologues of OsMYB61
Takes place in: nucleoplasm
Where:
  Homologues of OsMYB61 = any of LOC108324968, LR48_Vigan03g271800, LOC108326995, LOC108324149

Step 21. Expression of HSFB4A
Outputs: Homologues of HSFB4A
Takes place in: nucleoplasm
Where:
  Homologues of HSFB4A = any of HSFB4A (LOC108341982), HSFB4A (LR48_Vigan07g270300)

Step 22. Expression of HOX12
Outputs: Homologues of HOX12/ OsGT1
Takes place in: nucleoplasm
Where:
  Homologues of HOX12/ OsGT1 = any of HOX12/ OsGT1 (LR48_Vigan01g187300), HOX12/ OsGT1 (LR48_Vigan06g042200)

Step 23. Expression of OSMPH1
Outputs: OSMPH1 (LOC108342949)
Takes place in: nucleoplasm

Step 24. Expression of OSMYB55
Outputs: Homologues of OSMYB55/OsPL
Takes place in: nucleoplasm
Where:
  Homologues of OSMYB55/OsPL = any of LR48_Vigan07g260400, LR48_Vigan11g089500, LOC108345346

Step 25. Expression of OsbHLH96
Outputs: Homologues of OsbHLH96
Takes place in: nucleoplasm
Where:
  Homologues of OsbHLH96 = any of LR48_Vigan10g092200, LR48_Vigan09g154400, LOC108331153, LOC108337155

Step 26. Expression of OsYABBY6
Outputs: OsYABBY6 (LR48_Vigan08g130200)
Takes place in: nucleoplasm

Members (58): LOC108318880, LOC108320588, LOC108322968, LOC108323448, LOC108324149, LOC108324968, LOC108325415, LOC108325492, LOC108325547, LOC108326995, LOC108327080, LOC108328708, LOC108330715, LOC108331075, LOC108331153, LOC108331293, LOC108332373, LOC108332629, LOC108334426, LOC108334646, LOC108335415, LOC108335507, LOC108335575, LOC108337145, LOC108337155, LOC108337470, LOC108337587, LOC108340015, LOC108340371, LOC108341444, LOC108341982, LOC108342549, LOC108342949, LOC108343276, LOC108343784, LOC108345011, LOC108345161, LOC108345346, LOC108346885, LOC108347231, LR48_Vigan01g187300, LR48_Vigan02g161100, LR48_Vigan02g182100, LR48_Vigan03g271800, LR48_Vigan06g042200, LR48_Vigan06g132200, LR48_Vigan07g091900, LR48_Vigan07g092000, LR48_Vigan07g260400, LR48_Vigan07g270300, LR48_Vigan07g282200, LR48_Vigan08g130200, LR48_Vigan09g042000, LR48_Vigan09g132300, LR48_Vigan09g154400, LR48_Vigan10g092200, LR48_Vigan11g089500, LR48_Vigan11g170400